Porphyrin metabolism - Egibacter rhizosphaerae
KEGG pathway erz00860
Organism: Egibacter rhizosphaerae (Prokaryotes > Bacteria > Actinomycetota > Egibacter)
Derived from the reference map by orthology, which does not show that the pathway is active here.
Class: Metabolism > Metabolism of cofactors and vitamins

[Cobalamin biosynthesis, anaerobic, uroporphyrinogen III => sirohydrochlorin => cobyrinate a,c-diamide (module M00924, partly present)]
1) Uroporphyrinogen III => Precorrin 2. Reaction R03194. No gene is listed for this step.
2) Precorrin 2 => Sirohydrochlorin. Precorrin 2 + NAD+ <=> Sirohydrochlorin + NADH + H+ (R03947, EC 1.3.1.76). Catalysed by precorrin-2 dehydrogenase: ER308_12635.
3) Sirohydrochlorin => Cobalt-sirohydrochlorin. Sirohydrochlorin + Cobalt ion <=> Cobalt-sirohydrochlorin + 2 H+ (R05807, EC 4.99.1.3). Catalysed by sirohydrochlorin cobaltochelatase: ER308_05370, ER308_09765.
4) Cobalt-sirohydrochlorin => Cobalt-factor III. Cobalt-sirohydrochlorin + S-Adenosyl-L-methionine <=> Cobalt-factor III + S-Adenosyl-L-homocysteine (R05808, EC 2.1.1.151). Catalysed by precorrin-2/cobalt-factor-2 C20-methyltransferase: cobI (ER308_09790).
5) Cobalt-factor III => Cobalt-precorrin 4. S-Adenosyl-L-methionine + Cobalt-factor III + Reduced acceptor <=> S-Adenosyl-L-homocysteine + Cobalt-precorrin 4 + Acceptor (R11580, EC 2.1.1.272). Catalysed by cobalt-precorrin 5A hydrolase / cobalt-factor III methyltransferase / precorrin-3B C17-methyltransferase: cobJ (ER308_09770).
6) Cobalt-precorrin 4 => Cobalt-precorrin 5A. Cobalt-precorrin 4 + S-Adenosyl-L-methionine <=> Cobalt-precorrin 5A + S-Adenosyl-L-homocysteine (R05810, EC 2.1.1.271). Catalysed by precorrin-4/cobalt-precorrin-4 C11-methyltransferase: cobM (ER308_09785).
7) Cobalt-precorrin 5A => Cobalt-precorrin 5B. Cobalt-precorrin 5A + H2O <=> Cobalt-precorrin 5B + Acetaldehyde (R07772, EC 3.7.1.12). Catalysed by cobalt-precorrin 5A hydrolase / cobalt-factor III methyltransferase / precorrin-3B C17-methyltransferase: cobJ.
8) Cobalt-precorrin 5B => Cobalt-precorrin 6. Cobalt-precorrin 5B + S-Adenosyl-L-methionine <=> Cobalt-precorrin 6 + S-Adenosyl-L-homocysteine (R07773, EC 2.1.1.195). Catalysed by cobalt-precorrin-5B (C1)-methyltransferase: ER308_09780.
9) Cobalt-precorrin 6 => Cobalt-dihydro-precorrin 6. Reaction R05812. No gene is listed for this step.
10) Cobalt-dihydro-precorrin 6 => Cobalt-precorrin 7. Cobalt-dihydro-precorrin 6 + S-Adenosyl-L-methionine <=> Cobalt-precorrin 7 + S-Adenosyl-L-homocysteine + CO2 (R07774, EC 2.1.1.196). Catalysed by precorrin-6B C5,15-methyltransferase / cobalt-precorrin-6B C5,C15-methyltransferase: cbiE (ER308_09775).
11) Cobalt-precorrin 7 => Cobalt-precorrin 8. Cobalt-precorrin 7 + S-Adenosyl-L-methionine <=> Cobalt-precorrin 8 + S-Adenosyl-L-homocysteine (R07775, EC 2.1.1.289). Catalysed by precorrin-6B C5,15-methyltransferase / cobalt-precorrin-6B C5,C15-methyltransferase: cbiE.
12) Cobalt-precorrin 8 => Cobyrinate. Reaction R05814. No gene is listed for this step.
13) Cobyrinate => Cob(II)yrinate a,c diamide. Cobyrinate + 2 L-Glutamine + 2 ATP + 2 H2O <=> Cob(II)yrinate a,c diamide + 2 L-Glutamate + 2 ADP + 2 Orthophosphate (R05815, EC 6.3.5.11). Catalysed by cobyrinic acid a,c-diamide synthase: ER308_09795.

[Cobalamin biosynthesis, cobyrinate a,c-diamide => cobalamin (module M00122, partly present)]
1) Cob(II)yrinate a,c diamide => Adenosyl cobyrinate a,c diamide. 2 ATP + 2 Cob(II)yrinate a,c diamide + [Reduced NADPH---hemoprotein reductase] <=> 2 Triphosphate + 2 Adenosyl cobyrinate a,c diamide + [Oxidized NADPH---hemoprotein reductase] (R12184, EC 2.5.1.17). Catalysed by cob(I)alamin adenosyltransferase: ER308_00740; cob(I)alamin adenosyltransferase: cobO (ER308_09805).
2) Adenosyl cobyrinate a,c diamide => Adenosyl cobyrinate hexaamide. Adenosyl cobyrinate a,c diamide + 4 L-Glutamine + 4 ATP + 4 H2O <=> Adenosyl cobyrinate hexaamide + 4 L-Glutamate + 4 Orthophosphate + 4 ADP (R05225, EC 6.3.5.10). Catalysed by adenosylcobyric acid synthase: ER308_09820.
3) Adenosyl cobyrinate hexaamide => Adenosyl cobinamide. ATP + Adenosyl cobyrinate hexaamide + (R)-1-Aminopropan-2-ol <=> ADP + Orthophosphate + Adenosyl cobinamide (R07302, EC 6.3.1.10). Catalysed by adenosylcobinamide-phosphate synthase: cobD (ER308_09825).
4) Adenosyl cobinamide => Adenosyl cobinamide phosphate. Reaction R05221 or R06558. No gene is listed for this step.
  Alternative to steps 3-4: Adenosyl cobyrinate hexaamide => Adenosyl cobinamide phosphate. Adenosyl cobyrinate hexaamide + D-1-Aminopropan-2-ol O-phosphate + ATP <=> Adenosyl cobinamide phosphate + ADP + Orthophosphate (R06529, EC 6.3.1.10). Catalysed by adenosylcobinamide-phosphate synthase: cobD.
5) Adenosyl cobinamide phosphate => Adenosine-GDP-cobinamide. Reaction R05222. No gene is listed for this step.
6) New starting compound: Dimethylbenzimidazole => N1-(5-Phospho-alpha-D-ribosyl)-5,6-dimethylbenzimidazole. Nicotinate D-ribonucleotide + Dimethylbenzimidazole <=> Nicotinate + N1-(5-Phospho-alpha-D-ribosyl)-5,6-dimethylbenzimidazole + H+ (R04148, EC 2.4.2.21). Catalysed by nicotinate-nucleotide--dimethylbenzimidazole phosphoribosyltransferase: cobT (ER308_18700).
7) N1-(5-Phospho-alpha-D-ribosyl)-5,6-dimethylbenzimidazole => alpha-Ribazole. N1-(5-Phospho-alpha-D-ribosyl)-5,6-dimethylbenzimidazole + H2O <=> alpha-Ribazole + Orthophosphate (R04594, EC 3.1.3.73). Catalysed by alpha-ribazole phosphatase: ER308_18695.
8) Adenosine-GDP-cobinamide + alpha-Ribazole => Cobamide coenzyme. Cobamide coenzyme + GMP <=> Adenosine-GDP-cobinamide + alpha-Ribazole (R05223, EC 2.7.8.26). Catalysed by adenosylcobinamide-GDP ribazoletransferase: ER308_18690.

[Heme biosynthesis, plants and bacteria, glutamate => heme (module M00121, partly present)]
1) L-Glutamate => L-Glutamyl-tRNA(Glu). tRNA(Glu) + L-Glutamate + ATP <=> L-Glutamyl-tRNA(Glu) + Diphosphate + AMP (R05578, EC 6.1.1.17). Catalysed by glutamyl-tRNA synthetase: ER308_05230.
2) L-Glutamyl-tRNA(Glu) => (S)-4-Amino-5-oxopentanoate. L-Glutamyl-tRNA(Glu) + NADPH + H+ <=> (S)-4-Amino-5-oxopentanoate + tRNA(Glu) + NADP+ (R04109, EC 1.2.1.70). Catalysed by glutamyl-tRNA reductase: ER308_12640.
3) (S)-4-Amino-5-oxopentanoate => 5-Aminolevulinate. 5-Aminolevulinate <=> (S)-4-Amino-5-oxopentanoate (R02272, EC 5.4.3.8). Catalysed by glutamate-1-semialdehyde 2,1-aminomutase: hemL (ER308_12675).
4) 5-Aminolevulinate => Porphobilinogen. 2 5-Aminolevulinate <=> Porphobilinogen + 2 H2O (R00036, EC 4.2.1.24). Catalysed by porphobilinogen synthase: hemB (ER308_12655).
5) Porphobilinogen => Hydroxymethylbilane. 4 Porphobilinogen + H2O <=> Hydroxymethylbilane + 4 Ammonia (R00084, EC 2.5.1.61). Catalysed by hydroxymethylbilane synthase: hemC (ER308_12645).
6) Hydroxymethylbilane => Uroporphyrinogen III. Reaction R03165. No gene is listed for this step.
7) Uroporphyrinogen III => Coproporphyrinogen III. Reaction R03197. No gene is listed for this step.
8) Coproporphyrinogen III => Protoporphyrinogen IX. Reaction R03220 or R06895. No gene is listed for this step.
9) Protoporphyrinogen IX => Protoporphyrin. Reaction R03222 or R09489 or R12605. No gene is listed for this step.
10) Protoporphyrin => Heme. Reaction R00310. No gene is listed for this step.

[Further reactions]
  Precorrin 2 => Precorrin 3A. S-Adenosyl-L-methionine + Precorrin 2 <=> S-Adenosyl-L-homocysteine + Precorrin 3A + H+ (R03948, EC 2.1.1.130). Catalysed by precorrin-2/cobalt-factor-2 C20-methyltransferase: cobI.
  Precorrin 3B => Precorrin 4. S-Adenosyl-L-methionine + Precorrin 3B <=> S-Adenosyl-L-homocysteine + Precorrin 4 (R05180, EC 2.1.1.131). Catalysed by cobalt-precorrin 5A hydrolase / cobalt-factor III methyltransferase / precorrin-3B C17-methyltransferase: cobJ.
  Precorrin 4 => Precorrin 5. S-Adenosyl-L-methionine + Precorrin 4 <=> S-Adenosyl-L-homocysteine + Precorrin 5 (R05181, EC 2.1.1.133). Catalysed by precorrin-4/cobalt-precorrin-4 C11-methyltransferase: cobM.
  Precorrin 6Y => Precorrin 8X. 2 S-Adenosyl-L-methionine + Precorrin 6Y <=> 2 S-Adenosyl-L-homocysteine + Precorrin 8X + CO2 (R05149, EC 2.1.1.132). Catalysed by precorrin-6B C5,15-methyltransferase / cobalt-precorrin-6B C5,C15-methyltransferase: cbiE.
  Hydrogenobyrinate => Hydrogenobyrinate a,c diamide. Hydrogenobyrinate + 2 L-Glutamine + 2 ATP + 2 H2O <=> Hydrogenobyrinate a,c diamide + 2 Orthophosphate + 2 L-Glutamate + 2 ADP (R05224, EC 6.3.5.9). Catalysed by cobyrinic acid a,c-diamide synthase: ER308_09795.
  Hydrogenobyrinate a,c diamide => Cob(II)yrinate a,c diamide. Hydrogenobyrinate a,c diamide + Cobalt ion + ATP + H2O <=> Cob(II)yrinate a,c diamide + Orthophosphate + ADP + H+ (R05227, EC 6.6.1.2). Catalysed by cobaltochelatase CobN: cobN (ER308_09815).
  Fe-coproporphyrin III => Heme. Fe-coproporphyrin III + 2 Hydrogen peroxide <=> Heme + 2 CO2 + 4 H2O (R11522, EC 1.3.98.5). Catalysed by hydrogen peroxide-dependent heme synthase: ER308_00365.
  Cob(I)yrinate a,c diamide => Adenosyl cobyrinate a,c diamide. Cob(I)yrinate a,c diamide + ATP <=> Adenosyl cobyrinate a,c diamide + Triphosphate (R05220, EC 2.5.1.17). Catalysed by cob(I)alamin adenosyltransferase: ER308_00740; cob(I)alamin adenosyltransferase: cobO.
  Protoporphyrin => Magnesium protoporphyrin. ATP + Protoporphyrin + Magnesium cation + H2O <=> ADP + Orthophosphate + Magnesium protoporphyrin + 2 H+ (R03877, EC 6.6.1.1). Catalysed by magnesium chelatase subunit D: ER308_09810; magnesium chelatase subunit I: ER308_18625.
  Heme => Heme O. Heme + H2O + trans,trans-Farnesyl diphosphate <=> Heme O + Diphosphate (R07411, EC 2.5.1.141). Catalysed by heme o synthase: ER308_20130.
  Heme O => Heme A. Heme O + H2O + 2 Acceptor <=> Heme A + 2 Reduced acceptor (R07412, EC 1.17.99.9). Catalysed by heme a synthase: ER308_05550.
  Cob(I)alamin => Cobamide coenzyme. ATP + Cob(I)alamin <=> Triphosphate + Cobamide coenzyme (R01492, EC 2.5.1.17). Catalysed by cob(I)alamin adenosyltransferase: ER308_00740; cob(I)alamin adenosyltransferase: cobO.
  Cobinamide => Adenosyl cobinamide. ATP + Cobinamide <=> Triphosphate + Adenosyl cobinamide (R07268, EC 2.5.1.17). Catalysed by cob(I)alamin adenosyltransferase: ER308_00740; cob(I)alamin adenosyltransferase: cobO.
